# Protein modification > glycosylation > N-linked glycosylation > complex N-glycan maturation > alpha-1,3-fucosyltransferase

Organism: Physcomitrium patens
Source: MapMan bin assignment (MapMan store resource 542)

Genes assigned to this bin (1):
- pp3c11_22030v3.1

Identifier: 18.1.1.6.8
Parent bin: Protein modification > glycosylation > N-linked glycosylation > complex N-glycan maturation
